# Folate transport and metabolism - Azospirillum doebereinerae
KEGG pathway adj04981
Organism: Azospirillum doebereinerae (Prokaryotes > Bacteria > Alphaproteobacteria > Azospirillum)
The steps and any description are KEGG's general ones. This genome's genes are matched to them by orthology.
Class: Organismal Systems > Digestive system

Genes
  ACIU1J_02635: 5-formyltetrahydrofolate cyclo-ligase [K01934; EC 6.3.3.2]
  ACIU1J_11470: dihydrofolate reductase [K00287; EC 1.5.1.3]
  glyA (ACIU1J_06910): (GenBank) serine hydroxymethyltransferase [K00600; EC 2.1.2.1]
  metH (ACIU1J_14575): (GenBank) methionine synthase [K00548; EC 2.1.1.13]
